A KEGG organism pathway
Organism: Flammeovirga sp. MY04 (Prokaryotes > Bacteria > Bacteroidota > Flammeovirga)
The steps and any description are KEGG's general ones. This genome's genes are matched to them by orthology.

Reactions
- 6-Hydroxyhexanoic acid => Adipate semialdehyde. 6-Hydroxyhexanoic acid + NADP+ <=> Adipate semialdehyde + NADPH + H+ (R05231, EC 1.1.1.2). Catalysed by alcohol dehydrogenase (NADP+): MY04_0328.
- Cyclohexane => Cyclohexanol. Cyclohexane + Oxygen + NADH + H+ <=> Cyclohexanol + NAD+ + H2O (R06945, EC 1.14.15.3). Catalysed by alkane 1-monooxygenase: MY04_0667.

This pathway is Caprolactam degradation - Flammeovirga sp. MY04.
KEGG pathway flm00930
Class: Metabolism > Xenobiotics biodegradation and metabolism
